# Cell cycle organisation

Organism: Ananas comosus
Source: MapMan bin assignment (PLAZA 5.0)

Cell cycle organisation > cell cycle control (82):
LOC109723592 LOC109721634 LOC109714653 Aco007269 LOC109706833 Aco020531 Aco000996 Aco004018 LOC109718818 Aco009675 Aco009189 Aco008532 Aco007521 Aco022519 Aco024748 Aco011657 LOC109708421 LOC109710667 Aco004660 Aco003059 Aco007230 LOC109721114 Aco017198 Aco015439 Aco027755
LOC109722640 Aco024034 LOC109713378 Aco011656 Aco015562 Aco003712 LOC109718415 LOC109706504 Aco013402 Aco003808 Aco017019 Aco028935 LOC109711161 LOC109707342 Aco018362 Aco018128 Aco024269 Aco010397 LOC109719546 Aco007520 Aco011767 LOC109728136 LOC109707595 Aco012576 Aco018348
Aco007416 Aco016193 Aco004998 Aco006953 Aco017923 LOC109712698 LOC109716714 LOC109705217 Aco025251 LOC109707168 Aco010803 Aco020456 Aco000505 Aco003499 Aco030170 Aco000972 LOC109714558 Aco006781 LOC109711432 Aco009547 LOC109713717 LOC109711093 Aco022957 Aco022960 LOC109726278
Aco009187 LOC109728969 Aco010136 LOC109707020 Aco014170 LOC109725485 Aco014035

Cell cycle organisation > DNA replication (84):
- Aco003691
- Aco011552
- Aco021133
- Aco004563
- LOC109719779 (DNA replication licensing factor MCM7)
- Aco027574
- LOC109708014 (replication protein A 32 kDa subunit B)
- Aco002497
- Aco000704
- LOC109723263 (replication factor C subunit 2)
- Aco001798
- LOC109729074 (protein MCM10 homolog)
- Aco021067
- Aco021544
- Aco015983
- Aco010538
- Aco017237
- Aco020614
- Aco021423
- LOC109725689 (ribonuclease H2 subunit B)
- Aco016680
- LOC109726401 (DNA topoisomerase 1 beta-like)
- LOC109710910 (uncharacterized LOC109710910)
- LOC109707929 (CDT1-like protein a, chloroplastic)
- LOC109719231 (cell division control protein 45 homolog)
- LOC109708802 (replication protein A 14 kDa subunit)
- Aco016870
- Aco014102
- Aco000291
- LOC109712012 (replication factor C subunit 3)
- LOC109722784 (probable DNA primase large subunit)
- LOC109720884 (origin of replication complex subunit 1-like)
- LOC109706998 (DNA polymerase epsilon subunit 3)
- Aco013563
- LOC109708228 (uncharacterized LOC109708228)
- Aco013285
- Aco016866
- Aco028454
- Aco009249
- Aco006355
- LOC109707416 (DNA polymerase delta small subunit)
- LOC109723891 (mini-chromosome maintenance complex-binding protein)
- LOC109724131 (telomere repeat-binding protein 5-like)
- Aco004017
- Aco007031
- Aco024981
- Aco018619
- Aco004143
- Aco001522
- LOC109708515 (origin of replication complex subunit 1)
- Aco000962
- Aco001826
- Aco003042
- Aco017116
- LOC109707101 (CDT1-like protein a, chloroplastic)
- Aco019948
- Aco007909
- LOC109707716 (replication factor C subunit 4)
- LOC109725295 (ribonuclease H2 subunit C)
- Aco026279
- LOC109722632 (origin of replication complex subunit 4)
- Aco018220
- LOC109723678 (proliferating cell nuclear antigen)
- LOC109714195 (DNA ligase 1)
- Aco018618
- Aco030380
- Aco017032
- LOC109722468 (CDT1-like protein a, chloroplastic)
- Aco023038
- Aco018721
- Aco016808
- LOC109723369 (DNA polymerase alpha subunit B)
- LOC109727804 (DNA replication complex GINS protein SLD5)
- LOC109709008 (telomere repeat-binding protein 2-like)
- Aco026079
- LOC109712063 (armadillo repeat-containing protein 6)
- Aco017615
- Aco026027
- Aco023254
- LOC109715853 (replication factor C subunit 5)
- LOC109723896 (CST complex subunit STN1)
- LOC109711065 (cell division cycle protein 123 homolog)
- Aco003640
- Aco017014

Cell cycle organisation > mitosis and meiosis (140):
Aco021414, Aco021409, Aco010527, Aco012789, Aco016382, Aco001861, LOC109707544, Aco014627, Aco007308, LOC109725392, LOC109710644, Aco009261, Aco002979, Aco002340, Aco016399, Aco008496, Aco011093, LOC109709378, Aco004145, LOC109703573, LOC109721816, Aco005830, Aco012761, Aco015110, LOC109711197,
Aco016109, Aco015699, Aco025769, LOC109709442, Aco003816, Aco017615, Aco007681, Aco021270, Aco009249, LOC109720301, Aco006355, Aco016816, Aco008416, Aco023445, Aco015146, LOC109726882, Aco015727, LOC109723916, Aco006194, Aco001350, LOC109712895, Aco003649, Aco019201, Aco011758, Aco023809,
Aco026861, Aco016343, Aco003260, Aco005115, LOC109708014, Aco003588, Aco013076, Aco006052, Aco012466, Aco028691, Aco015691, Aco007203, Aco013077, Aco004200, Aco030222, Aco012141, Aco015886, LOC109725820, Aco003697, LOC109711878, Aco018690, Aco008556, Aco024730, LOC109723826, Aco011555,
Aco016142, Aco021769, LOC109708826, LOC109728785, Aco007069, Aco008507, Aco000094, Aco019206, Aco003079, Aco012829, Aco015959, LOC109712381, Aco016472, Aco018173, Aco006137, LOC109715079, Aco020079, Aco022632, Aco002648, LOC109725120, Aco000558, Aco011083, Aco016290, Aco011372, Aco018904,
Aco029133, Aco017576, LOC109725080, LOC109715172, Aco016888, LOC109714371, LOC109728078, Aco029255, Aco016927, Aco024050, LOC109723206, Aco023865, LOC109708802, Aco018369, LOC109703545, Aco016239, Aco011063, Aco011196, Aco031436, Aco025610, LOC109719926, LOC109729021, Aco017111, Aco011661, Aco004237,
LOC109714493, LOC109711479, Aco019679, Aco007195, Aco000889, Aco011272, Aco025174, Aco008145, Aco010101, Aco010536, Aco009019, Aco028454, Aco006141, Aco025612, LOC109712428

Cell cycle organisation > cytokinesis (89):
- Aco000011
- Aco000655
- Aco000895
- Aco001795
- Aco002406
- Aco003131
- Aco004190
- Aco004251
- Aco004932
- Aco005025
- Aco005032
- Aco005640
- Aco005870
- Aco005962
- Aco006300
- Aco006404
- Aco006713
- Aco007026
- Aco007657
- Aco008704
- Aco009642
- Aco009692
- Aco009693
- Aco009694
- Aco009730
- Aco009956
- Aco010167
- Aco010307
- Aco010975
- Aco013216
- Aco013236
- Aco013845
- Aco013973
- Aco014378
- Aco014386
- Aco014451
- Aco014883
- Aco015401
- Aco016332
- Aco017172
- Aco018394
- Aco018441
- Aco018833
- Aco018967
- Aco021935
- Aco021971
- Aco022274
- Aco023212
- Aco023219
- Aco023310
- Aco023748
- Aco023997
- Aco025290
- Aco025772
- Aco026090
- Aco026241
- Aco028092
- Aco028822
- LOC109703625 (kinesin-like protein KIN-10A)
- LOC109708223 (nucleolin 2-like)
- LOC109708560 (reticulon-like protein B2)
- LOC109708713 (uncharacterized protein At4g15545)
- LOC109709855 (serine/threonine-protein kinase Aurora-1)
- LOC109711084 (reticulon-like protein B1)
- LOC109712443 (protein LONGIFOLIA 1-like)
- LOC109713008 (uncharacterized protein At2g24330-like)
- LOC109713350 (reticulon-like protein B8)
- LOC109713655 (mitogen-activated protein kinase 6)
- LOC109715268 (serine/threonine-protein phosphatase PP2A-2 catalytic subunit)
- LOC109716513 (katanin p60 ATPase-containing subunit A1)
- LOC109716683 (reticulon-like protein B5)
- LOC109717326 (dynamin-related protein 5A)
- LOC109717410 (reticulon-like protein B2)
- LOC109717565 (kinesin-like protein KIN-7A)
- LOC109718152 (protein MOR1)
- LOC109718686 (protein LONGIFOLIA 1-like)
- LOC109718802 (65-kDa microtubule-associated protein 1-like)
- LOC109718869 (protein ROOT HAIR DEFECTIVE 3-like)
- LOC109719736 (protein TONNEAU 1a-like)
- LOC109719982 (uncharacterized protein At4g15545-like)
- LOC109721425 (protein SABRE-like)
- LOC109721781 (protein ROOT HAIR DEFECTIVE 3-like)
- LOC109722373 (reticulon-like protein B2)
- LOC109723679 (reticulon-like protein B12)
- LOC109723864 (reticulon-like protein B16)
- LOC109724005 (syntaxin-related protein KNOLLE)
- LOC109724020 (mitogen-activated protein kinase 5)
- LOC109724270 (microtubule-associated protein RP/EB family member 1B-like)
- LOC109727288 (uncharacterized protein At2g24330-like)

Cell cycle organisation > organellar DNA replication (27):
Aco003359, Aco011422, Aco024402, Aco008688, Aco028981, LOC109718619, Aco008397, LOC109709308, Aco000414, Aco002386, LOC109711963, Aco017850, Aco002168, LOC109712468, Aco001165, LOC109710345, LOC109716935, Aco029878, Aco003061, LOC109710832, Aco011248, Aco005228, Aco013377, Aco027845, Aco003487,
LOC109709007, Aco006267

Cell cycle organisation > organelle division (41):
LOC109709920, Aco008578, LOC109709973, LOC109710461, LOC109724127, Aco018718, Aco029097, LOC109728723, Aco013000, LOC109708874, Aco019296, Aco015657, LOC109709276, LOC109726846, LOC109714272, Aco015623, LOC109707234, Aco021659, LOC109721707, LOC109723002, LOC109726438, Aco022870, Aco027309, Aco013294, Aco022512,
LOC109727639, Aco023969, LOC109724076, LOC109707885, Aco001835, Aco010253, Aco003211, Aco001812, LOC109713176, LOC109727383, LOC109714160, Aco000377, Aco002682, Aco017403, LOC109716941, Aco010328

Cell cycle organisation > germline development (20):
Aco002200 Aco003193 Aco004759 Aco008530 Aco012841 Aco013817 Aco018460 Aco019017 Aco024757 Aco024977 Aco027578 Aco029478 LOC109706844 LOC109711514 LOC109712941 LOC109713662 LOC109714698 LOC109720737 LOC109721888 LOC109722160

Identifier: 13
Child terms with annotated genes: Cell cycle organisation > cell cycle control (82); Cell cycle organisation > DNA replication (84); Cell cycle organisation > mitosis and meiosis (140); Cell cycle organisation > cytokinesis (89); Cell cycle organisation > organellar DNA replication (27); Cell cycle organisation > organelle division (41); Cell cycle organisation > germline development (20)
